Organism: Mus musculus
Source: Rat Genome Database disease ontology annotations
Evidence codes: ISO sequence orthology

Genes annotated directly (1):
- Mbtps1 (membrane-bound transcription factor peptidase, site 1): ISO from ClinVar; ISO from OMIM

Disease: cataract, alopecia, oral mucosal disorder, and psoriasis-like syndrome
A syndrome characterized by early-onset lens cataract, generalized nonscarring alopecia, oral mucosal disorder, and severe psoriasiform skin lesions affecting the scalp, facial, inguinal region, buttocks and lower extremities that has material basis in compound heterozygous mutation in the MBTPS1 gene on chromosome 1p21.
Identifier: DOID:0070789
Synonyms: CAOP; CAOP syndrome
Parent terms: is a autosomal recessive disease; is a syndrome
